# Protein biosynthesis > ribosome biogenesis > small ribosomal subunit (SSU) > SSU proteome > component RPS16

Organism: Saccharum spontaneum
Source: MapMan bin assignment (PLAZA 5.0)

Genes assigned to this bin (4):
- Sspon.07G0028580-2C
- Sspon.07G0028580-3D
- Sspon.07G0028580-1B
- Sspon.05G0030370-1B

Identifier: 17.1.3.1.18
Parent bin: Protein biosynthesis > ribosome biogenesis > small ribosomal subunit (SSU) > SSU proteome
